Pyridoxal 5'-phosphate salvage in Roseovarius bejariae

Class: Cofactor metabolism. Proteins placed by automatic annotation (unreviewed entries).

Sub-pathway: pyridoxal 5'-phosphate from pyridoxine 5'-phosphate
Step 1 of 1: pyridoxal 5'-phosphate synthase (EC 1.4.3.5). Genes: pdxH (FDP25_01120, A0A844CWM1)
  pyridoxine 5'-phosphate + O2 = pyridoxal 5'-phosphate + H2O2 [RHEA:15149]
  pyridoxamine 5'-phosphate + O2 + H2O = pyridoxal 5'-phosphate + H2O2 + NH4(+) [RHEA:15817]
